Amino Acid Metabolism in Gelidibacter algens ACAM 536
Subsystem of EMBL GEMs Gelidibacter algens ACAM 536, a genome-scale metabolic model of Gelidibacter algens ACAM 536. It holds 3 reactions and 3 genes.
The model file names no subsystems; reactions are grouped by the subsystem or pathway that their identifiers have in BiGG, VMH, KEGG or MetaCyc, so a group may be only a fragment of its pathway.

reaction | equation | compartment | EC | gene rule | PMID
ALAD_L: L-alanine dehydrogenase | L-Alanine + H2O + NAD+ -> H+ + NADH + Ammonium + Pyruvate | cytosol | 1.4.1.1 | WP_066438314.1 | -
PUTA3 | L-Glutamate 5-semialdehyde + H2O + NAD+ -> L-Glutamate + 2 H+ + NADH | cytosol | 1.2.1.88 | WP_066437216.1 | -
ORNTAC: Ornithine transacetylase | N2-Acetyl-L-ornithine + L-Glutamate <-> N-Acetyl-L-glutamate + Ornithine | cytosol | 2.3.1.35 | WP_066433126.1 | -